Organism: Parasedimentitalea marina W43, genome GCF_004006175.1 (Alphaproteobacteria); 15 of 15 orthologous groups of one pathway present.

- NuoB, NADH:ubiquinone oxidoreductase 20 kD subunit (chain B) or related Fe-S oxidoreductase (COG0377; EC 7.1.1.2): EBB79_RS05130 (WP_127747898.1, 169 aa), EBB79_RS06510 (WP_127748151.1, 177 aa)
- NuoD, NADH:ubiquinone oxidoreductase 49 kD subunit (chain D) (COG0649; EC 7.1.1.2): EBB79_RS05140 (WP_127747899.1, 405 aa), EBB79_RS06520 (WP_177627857.1, 404 aa)
- NuoK, NADH:ubiquinone oxidoreductase subunit 11 or 4L (chain K) (COG0713; EC 7.1.1.2): EBB79_RS05095 (WP_127747892.1, 100 aa), EBB79_RS06580 (WP_127748163.1, 101 aa)
- NuoA, NADH:ubiquinone oxidoreductase subunit 3 (chain A) (COG0838; EC 7.1.1.2): EBB79_RS05125 (WP_127747897.1, 120 aa), EBB79_RS06505 (WP_127748150.1, 121 aa)
- NuoJ, NADH:ubiquinone oxidoreductase subunit 6 (chain J) (COG0839; EC 7.1.1.2): EBB79_RS05090 (WP_127747891.1, 183 aa), EBB79_RS06575 (WP_127748162.1, 200 aa)
- NuoC, NADH:ubiquinone oxidoreductase 27 kD subunit (chain C) (COG0852; EC 7.1.1.2): EBB79_RS05135 (WP_202977642.1, 173 aa), EBB79_RS06515 (WP_127748152.1, 202 aa)
- NuoH, NADH:ubiquinone oxidoreductase subunit 1 (chain H) (COG1005; EC 7.1.1.2): EBB79_RS05080 (WP_127747889.1, 328 aa), EBB79_RS06560 (WP_127748159.1, 345 aa)
- NuoN, NADH:ubiquinone oxidoreductase subunit 2 (chain N) (COG1007; EC 7.1.1.2): EBB79_RS05120 (WP_127747896.1, 483 aa), EBB79_RS06595 (WP_127748166.1, 479 aa)
- NuoM, NADH:ubiquinone oxidoreductase subunit 4 (chain M) (COG1008; EC 7.1.1.2): EBB79_RS05115 (WP_202977641.1, 492 aa), EBB79_RS06590 (WP_127748165.1, 516 aa)
- NuoL, Membrane H+-translocase/NADH:ubiquinone oxidoreductase subunit 5 (chain L)/Multisubunit Na+/H+ antiporter, MnhA subunit (COG1009; EC 7.1.1.2): EBB79_RS05100 (WP_127747893.1, 498 aa), EBB79_RS06585 (WP_127748164.1, 700 aa), EBB79_RS07450 (WP_127748319.1, 953 aa)
- NuoG, NADH dehydrogenase/NADH:ubiquinone oxidoreductase 75 kD subunit (chain G) (COG1034; EC 7.1.1.2): EBB79_RS06550 (WP_127748157.1, 672 aa)
- NuoI, Formate hydrogenlyase subunit 6/NADH:ubiquinone oxidoreductase 23 kD subunit (chain I) (COG1143; EC 7.1.1.2): EBB79_RS05085 (WP_202977640.1, 185 aa), EBB79_RS06565 (WP_127748160.1, 164 aa), EBB79_RS19640 (WP_127750511.1, 397 aa)
- NuoF, NADH:ubiquinone oxidoreductase, NADH-binding 51 kD subunit (chain F) (COG1894; EC 7.1.1.2): EBB79_RS05150 (WP_127747900.1, 419 aa), EBB79_RS06535 (WP_127748156.1, 432 aa), EBB79_RS16975 (WP_127749989.1, 562 aa)
- NuoE, NADH:ubiquinone oxidoreductase 24 kD subunit (chain E) (COG1905; EC 7.1.1.2): EBB79_RS05145 (WP_202977643.1, 170 aa), EBB79_RS06525 (WP_127748154.1, 386 aa), EBB79_RS16975 (WP_127749989.1, 562 aa)
- NDUFA12, NADH:ubiquinone oxidoreductase NDUFA12 subunit (Leigh syndrome) (COG3761): EBB79_RS07535 (WP_127748335.1, 128 aa)

Pathway or system: NADH dehydrogenase.
